Photosynthesis > photophosphorylation > linear electron flow > ferredoxin electron carrier activities > NADP-reduction-targeted ferredoxin (Fd)
Cardamine hirsuta, MapMan bin assignment (PLAZA 5.0)

Identifier: 1.1.5.1.1
Parent bin: Photosynthesis > photophosphorylation > linear electron flow > ferredoxin electron carrier activities

Genes assigned to this bin (4):
- CARHR011190
- CARHR051980
- CARHR120170
- CARHR203310
